Transport, Outer Membrane Porin in Chryseobacterium indologenes CI 885
Subsystem of EMBL GEMs Chryseobacterium indologenes CI 885, a genome-scale metabolic model of Chryseobacterium indologenes CI 885. It holds 79 reactions and 4 genes.
The model file names no subsystems; reactions are grouped by the subsystem or pathway that their identifiers have in BiGG, VMH, KEGG or MetaCyc, so a group may be only a fragment of its pathway.

- 3 Hydroxyphenylacetic acid [extracellular space] <=> 3 Hydroxyphenylacetic acid [periplasm]. 3 hydroxyphenylacetic acid transport via diffusion extracellular to periplasm, encoded by WP_062697696.1.
- Acetate [extracellular space] <=> Acetate [periplasm]. Acetate transport via diffusion (extracellular to periplasm), encoded by WP_062696902.1.
- 2-Oxoglutarate [extracellular space] <=> 2-Oxoglutarate [periplasm]. Alpha-ketoglutarate transport via diffusion (extracellular to periplasm), no gene assigned.
- D-Alanyl-D-alanine [extracellular space] <=> D-Alanyl-D-alanine [periplasm]. D-alanyl-D-alanine (DalaDala) transport via diffusion (extracellular to periplasm), no gene assigned.
- L-Arabinose [extracellular space] <=> L-Arabinose [periplasm]. L-arabinose transport via diffusion (extracellular to periplasm), no gene assigned.
- L-Asparagine [extracellular space] <=> L-Asparagine [periplasm]. L-asparagine transport via diffusion (extracellular to periplasm), no gene assigned.
- Arsenite [extracellular space] <=> Arsenite [periplasm]. Arsenite transport via diffusion (extracellular to periplasm), no gene assigned.
- Butyrate (n-C4:0) [extracellular space] <=> Butyrate (n-C4:0) [periplasm]. Butyrate transport via diffusion (extracellular to periplasm), encoded by WP_062696902.1.
- Calcium [extracellular space] <=> Calcium [periplasm]. Calcium (Ca+2) transport via diffusion (extracellular to periplasm) (EC 3.6.3.8), encoded by WP_062696902.1.
- Cadmium [extracellular space] <=> Cadmium [periplasm]. Cadmium (Cd+2) transport via diffusion (extracellular to periplasm), encoded by WP_062696902.1.
- Cys-Gly [extracellular space] <=> Cys-Gly [periplasm]. L-Cysteinylglycine transport via diffusion (extracellular to periplasm), no gene assigned.
- Choline [extracellular space] <=> Choline [periplasm]. Choline transport via diffusion (extracellular to periplasm), no gene assigned.
- Cellobiose [extracellular space] <=> Cellobiose [periplasm]. Cellobiose transport transport via diffusion extracellular to periplasm, encoded by WP_062697696.1.
- Cellobiose [periplasm] => Cellobiose [cytosol]. Cellobiose transport via permease, no gene assigned.
- Chloride [extracellular space] <=> Chloride [periplasm]. Chloride (Cl-1) transport via diffusion (extracellular to periplasm), encoded by WP_062696902.1.
- CO2 [extracellular space] <=> CO2 [periplasm]. CO2 transport via diffusion (extracellular to periplasm), encoded by WP_062696902.1.
- Co2+ [extracellular space] <=> Co2+ [periplasm]. Cobalt (Co+2) transport via diffusion (extracellular to periplasm), encoded by WP_062696902.1.
- Cu2+ [extracellular space] <=> Cu2+ [periplasm]. Copper (Cu+2) transport via diffusion (extracellular to periplasm), encoded by WP_062696902.1.
- Cu+ [extracellular space] <=> Cu+ [periplasm]. Copper (Cu+1) transport via diffusion (extracellular to periplasm), encoded by WP_062696902.1.
- L-Cysteine [extracellular space] <=> L-Cysteine [periplasm]. L-cysteine transport via diffusion (extracellular to periplasm), no gene assigned.
- D-Alanine [extracellular space] <=> D-Alanine [periplasm]. D-Alanine transport via diffusion (extracellular to periplasm), no gene assigned.
- D Arabinose [extracellular space] <=> D Arabinose [periplasm]. D-arabinose transport via diffusion (extracellular to periplasm), encoded by WP_062697696.1.
- Decanoate (n-C10:0) [extracellular space] <=> Decanoate (n-C10:0) [periplasm]. Decanoate transport via diffusion (extracellular to periplasm), no gene assigned.
- Deoxyguanosine [extracellular space] <=> Deoxyguanosine [periplasm]. Deoxyguanosine transport via diffusion (extracellular to periplasm), no gene assigned.
- Deoxyinosine [extracellular space] <=> Deoxyinosine [periplasm]. Deoxyinosine transport via diffusion (extracellular to periplasm), no gene assigned.
- Ethanol [extracellular space] <=> Ethanol [periplasm]. Ethanol transport via diffusion (extracellular to periplasm), encoded by WP_062696902.1.
- Fe2+ [extracellular space] <=> Fe2+ [periplasm]. Iron (II) transport via diffusion (extracellular to periplasm), encoded by WP_062696902.1.
- Fe3+ [extracellular space] <=> Fe3+ [periplasm]. Iron (III) transport via diffusion (extracellular to periplasm), encoded by WP_062696902.1.
- Formate [extracellular space] <=> Formate [periplasm]. Formate transport via diffusion (extracellular to periplasm), encoded by WP_062696902.1.
- L-Fucose [extracellular space] <=> L-Fucose [periplasm]. L-fucose transport via diffusion (extracellular to periplasm), no gene assigned.
- Fumarate [extracellular space] <=> Fumarate [periplasm]. Fumarate transport via diffusion (extracellular to periplasm), no gene assigned.
- D-Glucose 1-phosphate [extracellular space] <=> D-Glucose 1-phosphate [periplasm]. D-glucose 1-phosphate transport via diffusion, no gene assigned.
- Alpha-D-Galactose 1-phosphate [extracellular space] <=> Alpha-D-Galactose 1-phosphate [periplasm]. D-galactose 1-phosphate transport via diffusion (extracellular to periplasm), no gene assigned.
- D-Galacturonate [extracellular space] <=> D-Galacturonate [periplasm]. D-galacturonate transport via diffusion (extracellular to periplasm), encoded by WP_062696902.1.
- D-Glucuronate [extracellular space] <=> D-Glucuronate [periplasm]. D-glucuronat transport via diffusion (extracellular to periplasm), encoded by WP_062696902.1.
- L-Glutamine [extracellular space] <=> L-Glutamine [periplasm]. L-glutamine transport via diffusion (extracellular to periplasm), no gene assigned.
- Glycerol [extracellular space] <=> Glycerol [periplasm]. Glycerol transport via diffusion (extracellular to periplasm), encoded by WP_062696902.1.
- Guanosine [extracellular space] <=> Guanosine [periplasm]. Guanosine transport via diffusion (extracellular to periplasm), no gene assigned.
- Reduced glutathione [extracellular space] <=> Reduced glutathione [periplasm]. Glutathione transport via diffusion (extracellular to periplasm), no gene assigned.
- H2O [extracellular space] <=> H2O [periplasm]. H2O transport via diffusion (extracellular to periplasm), encoded by WP_062696902.1 or WP_062700906.1 or WP_062702742.1 (can also be spontaneous).
- H2 [extracellular space] <=> H2 [periplasm]. Hydrogen transport via diffusion (extracellular to periplasm), encoded by WP_062696902.1.
- H+ [extracellular space] <=> H+ [periplasm]. Proton transport via diffusion (extracellular to periplasm), encoded by WP_062696902.1.
- Hexanoate (n-C6:0) [extracellular space] <=> Hexanoate (n-C6:0) [periplasm]. Hexanoate transport via diffusion (extracellular to periplasm), no gene assigned.
- Hypoxanthine [extracellular space] <=> Hypoxanthine [periplasm]. Hypoxanthine transport via diffusion (extracellular to periplasm), encoded by WP_062696902.1.
- Myo-Inositol [extracellular space] <=> Myo-Inositol [periplasm]. Inositol transport via diffusion (extracellular to periplasm), no gene assigned.
- Potassium [extracellular space] <=> Potassium [periplasm]. Potassium transport via diffusion (extracellular to periplasm), encoded by WP_062696902.1.
- L-alanine-D-glutamate [extracellular space] <=> L-alanine-D-glutamate [periplasm]. L-alanyl-D-glutamate transport via diffusion (extracellular to periplasm), no gene assigned.
- L-alanine-L-glutamate [extracellular space] <=> L-alanine-L-glutamate [periplasm]. L-alanyl-L-glutamate transport via diffusion (extracellular to periplasm), no gene assigned.
- L-Leucine [extracellular space] <=> L-Leucine [periplasm]. L-leucine transport via diffusion (extracellular to periplasm), encoded by WP_062696902.1.
- D-Malate [extracellular space] <=> D-Malate [periplasm]. D-Malate transport via diffusion (extracellular to periplasm), no gene assigned.
- L-Malate [extracellular space] <=> L-Malate [periplasm]. Malate transport via diffusion (extracellular to periplasm), no gene assigned.
- Methanol [extracellular space] <=> Methanol [periplasm]. Methanol transport via diffusion (extracellular to periplasm), encoded by WP_062696902.1.
- L-Methionine [extracellular space] <=> L-Methionine [periplasm]. L-methionine transport via diffusion (extracellular to periplasm), no gene assigned.
- Magnesium [extracellular space] <=> Magnesium [periplasm]. Magnesium (Mg+2) transport via diffusion (extracellular to periplasm), encoded by WP_062696902.1.
- Sodium [extracellular space] <=> Sodium [periplasm]. Sodium transport via diffusion (extracellular to periplasm), encoded by WP_062696902.1.
- Ammonium [extracellular space] <=> Ammonium [periplasm]. Ammonia transport via diffusion (extracellular to periplasm), encoded by WP_062696902.1 (can also be spontaneous).
- Nickel [extracellular space] <=> Nickel [periplasm]. Nickel transport via diffusion (extracellular to periplasm), encoded by WP_062696902.1.
- NMN [extracellular space] <=> NMN [periplasm]. NMN transport via diffusion (extracellular to periplasm), no gene assigned.
- Nitrite [extracellular space] <=> Nitrite [periplasm]. Nitrite transport via diffusion (extracellular to periplasm), encoded by WP_062696902.1.
- Nitrate [extracellular space] <=> Nitrate [periplasm]. Nitrate transport via diffusion (extracellular to periplasm), encoded by WP_062696902.1.
- Oxaloacetate [extracellular space] <=> Oxaloacetate [periplasm]. Oxaloacetate transport via diffusion extracellular to periplasm (EC 5.3.2.2), no gene assigned.
- Octanoate (n-C8:0) [extracellular space] <=> Octanoate (n-C8:0) [periplasm]. Octanoate transport via diffusion (extracellular to periplasm), no gene assigned.
- Orotate [extracellular space] <=> Orotate [periplasm]. Orotate transport via diffusion (extracellular to periplasm), no gene assigned.
- L-Phenylalanine [extracellular space] <=> L-Phenylalanine [periplasm]. L-phenylalanine transport via diffusion (extracellular to periplasm), no gene assigned.
- Phosphate [extracellular space] <=> Phosphate [periplasm]. Phosphate transport via diffusion (extracellular to periplasm), encoded by WP_062696902.1.
- Propionate (n-C3:0) [extracellular space] <=> Propionate (n-C3:0) [periplasm]. Propionate transport via diffusion, encoded by WP_062696902.1.
- L-Prolinylglycine [extracellular space] <=> L-Prolinylglycine [periplasm]. L-Prolinylglycine transport via diffusion (extracellular to periplasm), no gene assigned.
- Pyruvate [extracellular space] <=> Pyruvate [periplasm]. Pyruvate transport via diffusion (extracellular to periplasm), encoded by WP_062696902.1.
- D-Ribose [extracellular space] <=> D-Ribose [periplasm]. Ribose transport via diffusion (extracellular to periplasm), no gene assigned.
- Shikimate [extracellular space] <=> Shikimate [periplasm]. Shikimate transport via diffusion (extracellular to periplasm), no gene assigned.
- Sulfate [extracellular space] <=> Sulfate [periplasm]. Sulfate transport via diffusion (extracellular to periplasm), encoded by WP_062696902.1.
- Succinate [extracellular space] <=> Succinate [periplasm]. Succinate transport via diffusion (extracellular to periplasm), no gene assigned.
- D-tartrate [extracellular space] <=> D-tartrate [periplasm]. D-tartrate transport via diffusion (extracellular to periplasm), no gene assigned.
- Taurine [extracellular space] <=> Taurine [periplasm]. Taurine transport via diffusion (extracellular to periplasm), encoded by WP_062696902.1.
- Trehalose [extracellular space] <=> Trehalose [periplasm]. Trehalose transport via diffusion (extracellular to periplasm), no gene assigned.
- L-Tryptophan [extracellular space] <=> L-Tryptophan [periplasm]. L-tryptophan transport via diffusion (extracellular to periplasm), no gene assigned.
- L-Valine [extracellular space] <=> L-Valine [periplasm]. L-valine transport via diffusion (extracellular to periplasm), encoded by WP_062696902.1.
- L-Xylulose [extracellular space] <=> L-Xylulose [periplasm]. L-xylulose transport via diffusion (extracellular to periplasm), no gene assigned.
- Zinc [extracellular space] <=> Zinc [periplasm]. Zinc (Zn+2) transport via diffusion (extracellular to periplasm), encoded by WP_062696902.1.

Genes: WP_062697696.1, WP_062696902.1, WP_062700906.1, WP_062702742.1